AMP biosynthesis via salvage pathway in Sandarakinorhabdus cyanobacteriorum

Class: Purine metabolism. Proteins placed by automatic annotation (unreviewed entries).

Sub-pathway: AMP from ADP
Step 1 of 1: adenylate kinase (EC 2.7.4.3). Genes: adk (CHU93_09940, A0A255YEW3)
  AMP + ATP = 2 ADP [RHEA:12973]
